Riboflavin biosynthesis in Hyaloscypha bicolor E

Class: Cofactor biosynthesis. Proteins placed by automatic annotation (unreviewed entries).

Sub-pathway: 2-hydroxy-3-oxobutyl phosphate from D-ribulose 5-phosphate
Step 1 of 1: 3,4-dihydroxy-2-butanone-4-phosphate synthase (EC 4.1.99.12). Genes: K444DRAFT_562917 (A0A2J6T7E2)
  D-ribulose 5-phosphate = (2S)-2-hydroxy-3-oxobutyl phosphate + formate + H(+) [RHEA:18457]

Sub-pathway: riboflavin from 2-hydroxy-3-oxobutyl phosphate and 5-amino-6-(D-ribitylamino)uracil
Step 1 of 2: 6,7-dimethyl-8-ribityllumazine synthase (EC 2.5.1.78). Genes: K444DRAFT_602453 (A0A2J6SM83)
  (2S)-2-hydroxy-3-oxobutyl phosphate + 5-amino-6-(D-ribitylamino)uracil = 6,7-dimethyl-8-(1-D-ribityl)lumazine + phosphate + 2 H2O + H(+) [RHEA:26152]
